Organism: Rattus norvegicus
EC: 1.5.1.20
Copies in the complex: 2

Reactions catalysed:
5,10-Methylene-THF + NADH => 5-Methyltetrahydrofolic acid + NAD

Enzyme or complex: Methylenetetrahydrofolate reductase (Mthfr, UniProt D4A7E8)